Organism: Mimulus guttatus
Source: PlantRegMap
Method: promoter motif matches that lie in conserved elements or pass the FunTFBS conservation filter

Targets with a functional binding site (FunTFBS) (32):
Migut.A00510, Migut.A00789, Migut.B00588, Migut.B00615, Migut.D00878, Migut.E01478, Migut.F01276, Migut.G00350, Migut.G00594, Migut.G00627, Migut.G01261, Migut.H00286, Migut.H00822, Migut.H00871, Migut.H01382, Migut.H01700, Migut.H01858, Migut.H02060, Migut.I00566, Migut.I00665, Migut.J00935, Migut.J01445, Migut.K00174, Migut.M00815, Migut.M01155,
Migut.M01375, Migut.M01931, Migut.N00029, Migut.N01086, Migut.N01457, Migut.N01583, Migut.N01660

Targets with a motif in a conserved element (258):
Migut.A00035 Migut.A00086 Migut.A00095 Migut.A00141 Migut.A00197 Migut.A00198 Migut.A00484 Migut.A00485 Migut.A00502 Migut.A00686 Migut.A00783 Migut.A00851 Migut.A01025 Migut.A01051 Migut.A01060 Migut.A01221 Migut.A01228 Migut.A01237 Migut.B00079 Migut.B00198 Migut.B00228 Migut.B00347 Migut.B00405 Migut.B00521 Migut.B00678
Migut.B00702 Migut.B00755 Migut.B01075 Migut.B01270 Migut.B01390 Migut.B01597 Migut.B01682 Migut.B01692 Migut.B01797 Migut.C00087 Migut.C00155 Migut.C00420 Migut.C00542 Migut.C00635 Migut.C00636 Migut.C00757 Migut.C00778 Migut.C00814 Migut.C00840 Migut.C00854 Migut.C00947 Migut.C00951 Migut.C01093 Migut.C01110 Migut.C01203
Migut.C01258 Migut.C01310 Migut.C01311 Migut.C01357 Migut.C01358 Migut.D00127 Migut.D00248 Migut.D00308 Migut.D00321 Migut.D00569 Migut.D00641 Migut.D00716 Migut.D00795 Migut.D01017 Migut.D01074 Migut.D01144 Migut.D01150 Migut.D01379 Migut.D01391 Migut.D01400 Migut.D02022 Migut.D02040 Migut.D02080 Migut.D02242 Migut.D02455
Migut.D02490 Migut.E00003 Migut.E00127 Migut.E00310 Migut.E00347 Migut.E00361 Migut.E00727 Migut.E00729 Migut.E01192 Migut.E01324 Migut.E01381 Migut.E01577 Migut.F00247 Migut.F00250 Migut.F00334 Migut.F00375 Migut.F00407 Migut.F00435 Migut.F00658 Migut.F00690 Migut.F00728 Migut.F00751 Migut.F00779 Migut.F00821 Migut.F00823
Migut.F00969 Migut.F01053 Migut.F01056 Migut.F01065 Migut.F01162 Migut.F01238 Migut.F01240 Migut.F01266 Migut.F01274 Migut.F01540 Migut.G00019 Migut.G00088 Migut.G00090 Migut.G00131 Migut.G00140 Migut.G00194 Migut.G00324 Migut.G00383 Migut.G00572 Migut.H00363 Migut.H00370 Migut.H00410 Migut.H00506 Migut.H00576 Migut.H00628
Migut.H00629 Migut.H00633 Migut.H00863 Migut.H00864 Migut.H00982 Migut.H01083 Migut.H01103 Migut.H01205 Migut.H01267 Migut.H01346 Migut.H01579 Migut.H01859 Migut.H02072 Migut.H02195 Migut.I00030 Migut.I00079 Migut.I00121 Migut.I00218 Migut.I00363 Migut.I00365 Migut.I00553 Migut.I00656 Migut.I00738 Migut.I00910 Migut.I00937
Migut.I00942 Migut.I00959 Migut.I00999 Migut.J00034 Migut.J00376 Migut.J00426 Migut.J00430 Migut.J00536 Migut.J00569 Migut.J00606 Migut.J00651 Migut.J00695 Migut.J00910 Migut.J00948 Migut.J00974 Migut.J01101 Migut.J01301 Migut.J01386 Migut.J01472 Migut.J01560 Migut.J01621 Migut.J01698 Migut.J01845 Migut.J01865 Migut.K00053
Migut.K00057 Migut.K00361 Migut.K00425 Migut.K00608 Migut.K00721 Migut.K00779 Migut.K01185 Migut.K01200 Migut.K01225 Migut.K01272 Migut.K01322 Migut.K01381 Migut.L00109 Migut.L00414 Migut.L00521 Migut.L01015 Migut.L01044 Migut.L01071 Migut.L01185 Migut.L01238 Migut.L01380 Migut.L01382 Migut.L01452 Migut.L01467 Migut.L01545
Migut.L01615 Migut.L01616 Migut.L01622 Migut.L01625 Migut.L01667 Migut.L01743 Migut.L02028 Migut.M00088 Migut.M00089 Migut.M00149 Migut.M00192 Migut.M00246 Migut.M00503 Migut.M00533 Migut.M00711 Migut.M00721 Migut.M00776 Migut.M00864 Migut.M00901 Migut.M00975 Migut.M01181 Migut.M01188 Migut.M01213 Migut.M01329 Migut.M01332
Migut.M01529 Migut.M01553 Migut.M01618 Migut.M01726 Migut.M01739 Migut.M01763 Migut.M01857 Migut.N00049 Migut.N00129 Migut.N00177 Migut.N00300 Migut.N00457 Migut.N00517 Migut.N00654 Migut.N00848 Migut.N00901 Migut.N01042 Migut.N01276 Migut.N01284 Migut.N01374 Migut.N01464 Migut.N01528 Migut.N01803 Migut.N01805 Migut.N02089
Migut.N02301 Migut.N02398 Migut.N02423 Migut.N02619 Migut.N03163 Migut.N03175 Migut.N03272 Migut.O00255

Regulon: Migut.N02799 targets
